UDP-alpha-D-glucuronate biosynthesis in Acinetobacter wuhouensis

Class: Nucleotide-sugar biosynthesis. Proteins placed by automatic annotation (unreviewed entries).

Sub-pathway: UDP-alpha-D-glucuronate from UDP-alpha-D-glucose
Step 1 of 1: UDP-glucose 6-dehydrogenase (EC 1.1.1.22). Genes: EXU28_06160 (A0A4V2DN98)
  UDP-alpha-D-glucose + 2 NAD(+) + H2O = UDP-alpha-D-glucuronate + 2 NADH + 3 H(+) [RHEA:23596]
